Organism: Physcomitrium patens
Source: MapMan bin assignment (MapMan store resource 542)

Dioxygenase (1):
pp3c26_4220v3.1

MapMan bin: Lipid metabolism > fatty acid metabolism > fatty acid degradation > alpha-oxidation
Identifier: 5.1.9.4
Parent bin: Lipid metabolism > fatty acid metabolism > fatty acid degradation
Child terms with annotated genes: Lipid metabolism > fatty acid metabolism > fatty acid degradation > alpha-oxidation > alpha dioxygenase (1)
